Organism: Mycobacterium [tuberculosis] TKK-01-0051. Proteins placed by automatic annotation (unreviewed entries).

Sub-pathway: L-tryptophan from chorismate
Step 1 of 5: anthranilate synthase (EC 4.1.3.27). Genes: trpE (K875_02611, A0A051U3Z0)
  chorismate + L-glutamine = anthranilate + pyruvate + L-glutamate + H(+) [RHEA:21732]
Step 2 of 5: anthranilate phosphoribosyltransferase (EC 2.4.2.18). Genes: trpD (K875_03457, A0A051TU98)
  N-(5-phospho-beta-D-ribosyl)anthranilate + diphosphate = 5-phospho-alpha-D-ribose 1-diphosphate + anthranilate [RHEA:11768]
Step 3 of 5: phosphoribosylanthranilate isomerase (EC 5.3.1.24); 1-(5-phosphoribosyl)-5-[(5-phosphoribosylamino)methylideneamino]imidazole-4-carboxamide isomerase (EC 5.3.1.16). Genes: priA (K875_02604, A0A051U3W7)
  N-(5-phospho-beta-D-ribosyl)anthranilate = 1-(2-carboxyphenylamino)-1-deoxy-D-ribulose 5-phosphate [RHEA:21540]
  1-(5-phospho-beta-D-ribosyl)-5-[(5-phospho-beta-D-ribosylamino)methylideneamino]imidazole-4-carboxamide = 5-[(5-phospho-1-deoxy-D-ribulos-1-ylimino)methylamino]-1-(5-phospho-beta-D-ribosyl)imidazole-4-carboxamide [RHEA:15469]
Step 4 of 5: indole-3-glycerol-phosphate synthase (EC 4.1.1.48). Genes: trpC (K875_02613, A0A051U5L6)
  1-(2-carboxyphenylamino)-1-deoxy-D-ribulose 5-phosphate + H(+) = (1S,2R)-1-C-(indol-3-yl)glycerol 3-phosphate + CO2 + H2O [RHEA:23476]
Step 5 of 5: tryptophan synthase (EC 4.2.1.20). Genes: trpB (K875_02614, A0A051U3Y0), trpA (K875_02615, A0A051U4P6)
  (1S,2R)-1-C-(indol-3-yl)glycerol 3-phosphate + L-serine = D-glyceraldehyde 3-phosphate + L-tryptophan + H2O [RHEA:10532]

Pathway: L-tryptophan biosynthesis (amino-acid biosynthesis) in Mycobacterium [tuberculosis] TKK-01-0051.
